Organism: Neisseria meningitidis MC58, genome GCF_000008805.1 (Betaproteobacteria); 6 of 8 orthologous groups of one pathway present.

- CysN, Sulfate adenylyltransferase large subunit (COG2895; EC 2.7.7.4): NMB_RS06015 (WP_002225213.1, 428 aa)
  sulfate + ATP + H(+) = adenosine 5'-phosphosulfate + diphosphate
- CysH, Phosphoadenylyl sulfate (PAPS) reductase (COG0175; EC 1.8.4.8): NMB_RS06020 (WP_002213549.1, 307 aa), NMB_RS06025 (WP_002232454.1, 246 aa)
  [thioredoxin]-disulfide + sulfite + adenosine 3',5'-bisphosphate + 2 H(+) = [thioredoxin]-dithiol + 3'-phosphoadenylyl sulfate
- CysJ, Sulfite reductase alpha subunit (flavoprotein) (COG0369; EC 1.8.1.2): NMB_RS06010 (WP_010980903.1, 604 aa)
  hydrogen sulfide + 3 NADP(+) + 3 H2O = sulfite + 3 NADPH + 4 H(+)
- CysI, Sulfite reductase beta subunit (hemoprotein) (COG0155; EC 1.8.1.2): NMB_RS06005 (WP_002225214.1, 589 aa)
  hydrogen sulfide + 3 NADP(+) + 3 H2O = sulfite + 3 NADPH + 4 H(+)
- CysE, Serine acetyltransferase (COG1045; EC 2.3.1.30): NMB_RS02875 (WP_002214372.1, 272 aa)
  L-serine + acetyl-CoA = O-acetyl-L-serine + CoA
- CysK, Cysteine synthase (COG0031; EC 2.5.1.47): NMB_RS03960 (WP_002217611.1, 310 aa)
  O-acetyl-L-serine + hydrogen sulfide = L-cysteine + acetate
Not found in this genome: MET3 (COG2046), CysC (COG0529)

Pathway or system: Cysteine biosynthesis.
